Tetrahydrofolate biosynthesis in Ralstonia pseudosolanacearum GMI1000

Class: Cofactor biosynthesis. Proteins placed by automatic annotation (unreviewed entries).

Sub-pathway: 7,8-dihydrofolate from 2-amino-4-hydroxy-6-hydroxymethyl-7,8-dihydropteridine diphosphate and 4-aminobenzoate
Step 1 of 2: dihydropteroate synthase (EC 2.5.1.15). Genes: folP (RSc1527, Q8XZ77)
  (7,8-dihydropterin-6-yl)methyl diphosphate + 4-aminobenzoate = 7,8-dihydropteroate + diphosphate [RHEA:19949]
Step 2 of 2: tetrahydrofolate synthase (EC 6.3.2.17); dihydrofolate synthase (EC 6.3.2.12). Genes: folC (RSc1979, Q8XXY4)
  (6S)-5,6,7,8-tetrahydrofolyl-(gamma-L-Glu)(n) + L-glutamate + ATP = (6S)-5,6,7,8-tetrahydrofolyl-(gamma-L-Glu)(n+1) + ADP + phosphate + H(+) [RHEA:10580]
  7,8-dihydropteroate + L-glutamate + ATP = 7,8-dihydrofolate + ADP + phosphate + H(+) [RHEA:23584]
  10-formyltetrahydrofolyl-(gamma-L-Glu)(n) + L-glutamate + ATP = 10-formyltetrahydrofolyl-(gamma-L-Glu)(n+1) + ADP + phosphate + H(+) [RHEA:51904]
  (6R)-5,10-methylenetetrahydrofolyl-(gamma-L-Glu)(n) + L-glutamate + ATP = (6R)-5,10-methylenetetrahydrofolyl-(gamma-L-Glu)(n+1) + ADP + phosphate + H(+) [RHEA:51912]

Sub-pathway: 5,6,7,8-tetrahydrofolate from 7,8-dihydrofolate
Step 1 of 1: dihydrofolate reductase (EC 1.5.1.3). Genes: folA (RSc0946, Q8Y0U7)
  (6S)-5,6,7,8-tetrahydrofolate + NADP(+) = 7,8-dihydrofolate + NADPH + H(+) [RHEA:15009]

Not placed at a step:
Other members. Genes: folK (RSc2628, Q8XW47)
